A KEGG organism pathway
Organism: Talpa occidentalis (Iberian mole) (Eukaryotes > Animals > Mammals > Eulipotyphla)
Projected from a reference pathway through KEGG orthologs, so not all of it need apply to this organism.

Interactions and regulation (reference wiring, genes placed by orthology)
PTCH1 inhibits SMO.
SMURF2/SMURF1 activates PTCH1.
STK36 inhibits SUFU.
GRK5/GRK6/GRK4 activates SMO by phosphorylation.
PRKACB/PRKACA activates SMO by phosphorylation.
CSNK1A1 group (CSNK1A1, CSNK1G1, CSNK1G2, CSNK1G3, CSNK1E, 119246580 [CSNK1A]) activates SMO by phosphorylation.

Genes
GSK3B (119257489): glycogen synthase kinase-3 beta isoform X1 [K03083; EC 2.7.11.26]
SKP1 (119243470): S-phase kinase-associated protein 1 [K03094]
CUL1 (119248858): cullin-1 [K03347]
BTRC (119234284): F-box/WD repeat-containing protein 1A isoform X1 [K03362]
FBXW11 (119236342): F-box/WD repeat-containing protein 11 isoform X1 [K03362]
RBX1 (119247226): E3 ubiquitin-protein ligase RBX1 [K03868; EC 2.3.2.32]
CUL3 (119256261): cullin-3 isoform X1 [K03869]
PRKACB (119236720): cAMP-dependent protein kinase catalytic subunit beta isoform X2 [K04345; EC 2.7.11.11]
PRKACA (119241031): cAMP-dependent protein kinase catalytic subunit alpha isoform X1 [K04345; EC 2.7.11.11]
BMP4 (119239102): bone morphogenetic protein 4 [K04662]
SMURF2 (119232884): E3 ubiquitin-protein ligase SMURF2 isoform X1 [K04678; EC 2.3.2.26]
SMURF1 (119241686): E3 ubiquitin-protein ligase SMURF1 isoform X1 [K04678; EC 2.3.2.26]
PTCH1 (119232087): patched 1 [K06225]
SMO (119246670): smoothened [K06226]
STK36 (119256213): serine/threonine-protein kinase 36 isoform X1 [K06228; EC 2.7.11.1]
SUFU (119233573): suppressor of fused [K06229]
GRK5 (119233347): G protein-coupled receptor kinase 5 [K08291; EC 2.7.11.16]
GRK6 (119236985): G protein-coupled receptor kinase 6 isoform X1 [K08291; EC 2.7.11.16]
GRK4 (119261280): G protein-coupled receptor kinase 4 [K08291; EC 2.7.11.16]
CSNK1A1 (119243282): casein kinase I isoform X1 [K08957; EC 2.7.11.1]
119246580: casein kinase I-like [K08957; EC 2.7.11.1]
CSNK1G1 (119238722): casein kinase I isoform X1 [K08958; EC 2.7.11.1]
CSNK1G2 (119240524): casein kinase I [K08958; EC 2.7.11.1]
CSNK1G3 (119243539): casein kinase I isoform X1 [K08958; EC 2.7.11.1]
CSNK1E (119247269): casein kinase I isoform X1 [K08960; EC 2.7.11.1]
EN2 (119249191): homeobox protein engrailed [K09319]
SPOP (119232706): speckle-type POZ protein [K10523]
SPOPL (119255801): speckle-type POZ protein-like isoform X1 [K10523]
HHAT (119234798): protein-cysteine N-palmitoyltransferase HHAT [K24678; EC 2.3.1.-]
DISP1 (119244499): protein dispatched 1 [K24680]

Name of this pathway: Hedgehog signaling pathway - fly - Talpa occidentalis (Iberian mole)
KEGG pathway tod04341
Class: Environmental Information Processing > Signal transduction

Hedgehog (Hh) signaling plays essential roles in embryonic development and adult tissue homeostasis. It is first elucidated by genetic studies in Drosophila and the core of the Hh signaling pathway is conserved in evolution. The Hh signaling components include an important complex composed of Cos2, Fu, SuFu and Ci. In the absence of Hh, Ptc inhibits Smo and the complex promotes the formation of the Ci's repressor form CiR. In the presentation of Hh, binding Hh to Ptc relieves Smo repression, which results in Ci's activation and then the increased transcription of Hh target genes in the nucleus.
